Tetrahydrofolate interconversion in Clostridium drakei

Class: One-carbon metabolism. Proteins placed by automatic annotation (unreviewed entries).

Member: glycine hydroxymethyltransferase (EC 2.1.2.1). Genes: glyA (B9W14_04940, A0A2U8DM66)
  (6R)-5,10-methylene-5,6,7,8-tetrahydrofolate + glycine + H2O = (6S)-5,6,7,8-tetrahydrofolate + L-serine [RHEA:15481]
Member: methylenetetrahydrofolate reductase (NADH) (EC 1.5.1.54); methylenetetrahydrofolate reductase [NAD(P)H] (EC 1.5.1.20). Genes: B9W14_18060 (A0A2U8DUI3), B9W14_22280 (A0A2U8DXT2)
  (6S)-5-methyl-5,6,7,8-tetrahydrofolate + NAD(+) = (6R)-5,10-methylene-5,6,7,8-tetrahydrofolate + NADH + H(+) [RHEA:19821]
Member: formate--tetrahydrofolate ligase (EC 6.3.4.3). Genes: fhs (B9W14_20475, A0A2U8DVV9), fhs (B9W14_22300, A0A2U8DWJ9)
  (6S)-5,6,7,8-tetrahydrofolate + formate + ATP = (6R)-10-formyltetrahydrofolate + ADP + phosphate [RHEA:20221]
Member: methenyltetrahydrofolate cyclohydrolase (EC 3.5.4.9); methylenetetrahydrofolate dehydrogenase (NADP(+)) (EC 1.5.1.5). Genes: folD (B9W14_22290, A0A2U8DWJ1)
  (6R)-5,10-methenyltetrahydrofolate + H2O = (6R)-10-formyltetrahydrofolate + H(+) [RHEA:23700]
  (6R)-5,10-methylene-5,6,7,8-tetrahydrofolate + NADP(+) = (6R)-5,10-methenyltetrahydrofolate + NADPH [RHEA:22812]
